PROKR2
Organism: Equus caballus

Ligands in cell-cell communication lists:
PROK1: listed by ConnectomeDB2025; inferred from the human pair; PMID 12054613, 15772293
PROK2: listed by ConnectomeDB2025; inferred from the human pair; PMID 12024206, 12054613, 15772293